Clusters of the STRING functional association network
Organism: Pyrobaculum calidifontis JCM 11548

Mostly uncharacterized, incl. Thioredoxin-like superfamily, and RmlC-like jelly roll fold: PCAL_RS02885, PCAL_RS02890, PCAL_RS02895, PCAL_RS02900, PCAL_RS02905, PCAL_RS02910, PCAL_RS07500, PCAL_RS07505, PCAL_RS07510, PCAL_RS07515, PCAL_RS07520, PCAL_RS07525, PCAL_RS07795, PCAL_RS07800, PCAL_RS07805, PCAL_RS07810, PCAL_RS07815
Mostly uncharacterized, incl. RmlC-like jelly roll fold, and FAD dependent oxidoreductase: PCAL_RS02885, PCAL_RS02890, PCAL_RS02895, PCAL_RS02900, PCAL_RS02905, PCAL_RS02910, PCAL_RS07795, PCAL_RS07800, PCAL_RS07805, PCAL_RS07810, PCAL_RS07815
Glycolysis, and Aldehyde-lyase activity: eno, PCAL_RS00145, fbp, PCAL_RS03245, gap, pgk, PCAL_RS03565, deoC, tpiA, apgM
Mixed, incl. FAD dependent oxidoreductase, and Ribbon-helix-helix: PCAL_RS02885, PCAL_RS02890, PCAL_RS02895, PCAL_RS02900, PCAL_RS02905
Mixed, incl. RmlC-like jelly roll fold, and Cytochrome cd1-nitrite reductase-like, haem d1 domain superfamily: PCAL_RS07795, PCAL_RS07800, PCAL_RS07805, PCAL_RS07810, PCAL_RS07815
Mixed, incl. Peroxiredoxin, AhpC-type, and Polyol biosynthetic process: PCAL_RS07500, PCAL_RS07505, PCAL_RS07510, PCAL_RS07515, PCAL_RS07520, PCAL_RS07525
Glycolysis: eno, PCAL_RS03245, gap, pgk, tpiA
Mixed, incl. Organonitrogen compound catabolic process: PCAL_RS05815, PCAL_RS05820, PCAL_RS05825, PCAL_RS05830, PCAL_RS05840
3-hydroxyisobutyrate dehydrogenase-related, and MFS transporter superfamily: PCAL_RS01020, PCAL_RS01025, PCAL_RS01050, PCAL_RS01055, PCAL_RS02295, PCAL_RS03745, PCAL_RS06000, PCAL_RS06005, PCAL_RS09000, PCAL_RS10355
3-hydroxyisobutyrate dehydrogenase-related, and Major Facilitator Superfamily: PCAL_RS03745, PCAL_RS06000, PCAL_RS06005, PCAL_RS09000, PCAL_RS10355
Mostly uncharacterized, incl. Nucleoid, and NatA complex: PCAL_RS03205, PCAL_RS03210, PCAL_RS05085, PCAL_RS05090, rimI, PCAL_RS05100, PCAL_RS05105, PCAL_RS05110, PCAL_RS08945, PCAL_RS08950, PCAL_RS09175, thpR, cca, PCAL_RS09190, PCAL_RS11015, udg, PCAL_RS11025, PCAL_RS11030, PCAL_RS11035
Mostly uncharacterized, incl. Nucleoid, and RNA ligase activity: PCAL_RS03205, PCAL_RS03210, PCAL_RS09175, thpR, cca, PCAL_RS09190, PCAL_RS11015, udg, PCAL_RS11025, PCAL_RS11030, PCAL_RS11035
Mixed, incl. RNA ligase activity, and MarR-type HTH domain: PCAL_RS03205, PCAL_RS03210, PCAL_RS09175, thpR, cca, PCAL_RS09190
Mixed, incl. Nucleoid, and DNA N-glycosylase activity: PCAL_RS11015, udg, PCAL_RS11025, PCAL_RS11030, PCAL_RS11035
Mixed, incl. NatA complex, and Calcineurin-like phosphoesterase domain, lpxH-type: PCAL_RS05085, PCAL_RS05090, rimI, PCAL_RS05100, PCAL_RS05105, PCAL_RS05110
Mixed, incl. RNA splicing, via endonucleolytic cleavage and ligation, and PIN domain: rtcB, PCAL_RS03065, PCAL_RS03070, PCAL_RS03075, PCAL_RS03080, PCAL_RS03090, PCAL_RS03590, PCAL_RS03755, PCAL_RS03760, PCAL_RS03765, PCAL_RS06615, PCAL_RS06620, PCAL_RS06625
RNA splicing, via endonucleolytic cleavage and ligation, and PIN domain: rtcB, PCAL_RS03065, PCAL_RS03070, PCAL_RS03075, PCAL_RS03590
Mixed, incl. Base-excision repair, and GNAT domain: PCAL_RS03755, PCAL_RS03760, PCAL_RS03765, PCAL_RS06615, PCAL_RS06620, PCAL_RS06625
Mixed, incl. DsrE/DsrF-like family, and TusA-like domain: PCAL_RS00350, PCAL_RS00360, PCAL_RS00365, PCAL_RS00370, PCAL_RS07770, PCAL_RS07775, PCAL_RS07780, PCAL_RS07820, PCAL_RS07825, PCAL_RS07830, PCAL_RS07835, PCAL_RS07840, PCAL_RS07845, PCAL_RS08220, PCAL_RS08225, PCAL_RS08230, PCAL_RS10570, PCAL_RS10575, PCAL_RS10580
Mixed, incl. TusA-like domain, and DsrE/DsrF-like family: PCAL_RS07770, PCAL_RS07775, PCAL_RS07780, PCAL_RS07820, PCAL_RS07825, PCAL_RS07830, PCAL_RS07835, PCAL_RS07840, PCAL_RS07845, PCAL_RS08220, PCAL_RS08225, PCAL_RS08230
Mixed, incl. WD40/YVTN repeat-like-containing domain superfamily, and Sulphur relay, DsrE/F-like: PCAL_RS07820, PCAL_RS07825, PCAL_RS07830, PCAL_RS07835, PCAL_RS07840, PCAL_RS07845
Mixed, incl. PAC2 family, and Peptidase S9, prolyl oligopeptidase, catalytic domain: PCAL_RS00350, PCAL_RS00360, PCAL_RS00365, PCAL_RS00370, PCAL_RS10570, PCAL_RS10575, PCAL_RS10580
Mostly uncharacterized, incl. Acylphosphatase, and Nitrogen regulatory PII-like, alpha/beta: acyP, PCAL_RS06020, PCAL_RS06025, PCAL_RS06040, PCAL_RS11690, PCAL_RS06045, PCAL_RS06050, PCAL_RS06055, PCAL_RS06060, PCAL_RS08805, cutA, PCAL_RS08825
Mostly uncharacterized, incl. CBS domain: PCAL_RS06040, PCAL_RS11690, PCAL_RS06045, PCAL_RS06050, PCAL_RS06055, PCAL_RS06060
Cytoskeleton, and Response to heat: PCAL_RS08630, PCAL_RS08635, rkd-1, cren-1, rkd-2
Pentose phosphate pathway: PCAL_RS00210, rpiA, PCAL_RS04750, PCAL_RS04755, PCAL_RS05980
Mostly uncharacterized, incl. Von Willebrand factor A-like domain superfamily, and ATP hydrolysis activity: PCAL_RS00150, PCAL_RS00160, PCAL_RS00170, PCAL_RS00175, PCAL_RS00180, PCAL_RS00185, cyaB, PCAL_RS02220, PCAL_RS02225, PCAL_RS02230, PCAL_RS02235, PCAL_RS02240, PCAL_RS02245, PCAL_RS02250, PCAL_RS02255, PCAL_RS02260, PCAL_RS05060, PCAL_RS05070, PCAL_RS05075, PCAL_RS05080, PCAL_RS06430, PCAL_RS06435, PCAL_RS07565, PCAL_RS07575, PCAL_RS07580, PCAL_RS07585, PCAL_RS08190, PCAL_RS08195, PCAL_RS08200, PCAL_RS08205, kptA, PCAL_RS08215
Mixed, incl. Von Willebrand factor A-like domain superfamily, and ATP hydrolysis activity: PCAL_RS02220, PCAL_RS02225, PCAL_RS02230, PCAL_RS02235, PCAL_RS02240, PCAL_RS02245, PCAL_RS02250, PCAL_RS02255, PCAL_RS02260, PCAL_RS05060, PCAL_RS05070, PCAL_RS05075, PCAL_RS05080, PCAL_RS06430, PCAL_RS06435, PCAL_RS07565, PCAL_RS07575, PCAL_RS07580, PCAL_RS07585
Mixed, incl. Gas vesicle, and DNA N-glycosylase activity: PCAL_RS02220, PCAL_RS02225, PCAL_RS02230, PCAL_RS02235, PCAL_RS02240, PCAL_RS02245, PCAL_RS02250, PCAL_RS02255, PCAL_RS02260, PCAL_RS05060, PCAL_RS05070, PCAL_RS05075, PCAL_RS05080
Mixed, incl. Helix_turn_helix, Arsenical Resistance Operon Repressor, and Gas vesicle: PCAL_RS02220, PCAL_RS02225, PCAL_RS02230, PCAL_RS02235, PCAL_RS02240
Mixed, incl. Cation efflux family, and Von Willebrand factor A-like domain superfamily: PCAL_RS06430, PCAL_RS06435, PCAL_RS07565, PCAL_RS07575, PCAL_RS07580, PCAL_RS07585
Mixed, incl. Metallo-beta-lactamase, and AMMECR1 domain: PCAL_RS00150, PCAL_RS00160, PCAL_RS00170, PCAL_RS00175, PCAL_RS00180, PCAL_RS00185, cyaB, PCAL_RS08190, PCAL_RS08195, PCAL_RS08200, PCAL_RS08205, kptA, PCAL_RS08215
Mixed, incl. AMMECR1 domain, and Cyclase activity: PCAL_RS00160, PCAL_RS00170, PCAL_RS00175, PCAL_RS00180, PCAL_RS00185, cyaB
Mixed, incl. Transcription regulator IclR, N-terminal, and Guanylyltransferase activity: PCAL_RS08190, PCAL_RS08195, PCAL_RS08200, PCAL_RS08205, kptA
Mixed, incl. Ribonuclease P complex, and Single-stranded DNA endodeoxyribonuclease activity: PCAL_RS02730, PCAL_RS02735, PCAL_RS02740, PCAL_RS02745, nucS, PCAL_RS02755, PCAL_RS02970, PCAL_RS04865, PCAL_RS04880, PCAL_RS04895, PCAL_RS04985, PCAL_RS04990, PCAL_RS04995
Mixed, incl. Ribonuclease P complex, and Single-stranded DNA endodeoxyribonuclease activity: PCAL_RS02730, PCAL_RS02735, PCAL_RS02740, PCAL_RS02745, nucS, PCAL_RS02755, PCAL_RS02970
Mixed, incl. ABC transporter, permease, and ABC transporter substrate-binding protein PnrA-like: PCAL_RS05545, PCAL_RS05550, PCAL_RS05555, PCAL_RS05560, PCAL_RS09740, PCAL_RS09745, PCAL_RS09750, PCAL_RS09755, PCAL_RS09760, PCAL_RS09765, PCAL_RS09770, PCAL_RS09775, PCAL_RS09780
ABC transporter, permease, and ABC transporter substrate-binding protein PnrA-like: PCAL_RS05545, PCAL_RS05550, PCAL_RS05555, PCAL_RS05560, PCAL_RS09745, PCAL_RS09750, PCAL_RS09755, PCAL_RS09760
Mixed, incl. Response to heat, and Periplasmic space: PCAL_RS09740, PCAL_RS09765, PCAL_RS09770, PCAL_RS09775, PCAL_RS09780
Mixed, incl. Organic radical-activating enzymes, and AMMECR1 domain: amrB, PCAL_RS01595, PCAL_RS01600, PCAL_RS01605, amrS, PCAL_RS09580, PCAL_RS09585, PCAL_RS09595, PCAL_RS10695, PCAL_RS10700, PCAL_RS10705, PCAL_RS10710, PCAL_RS10715, PCAL_RS10720, PCAL_RS10725, PCAL_RS10735, PCAL_RS11500, Pcal_2170
